Clusters of the STRING functional association network
Organism: Thermococcus nautili

Mixed, incl. Response to virus, and Indolepyruvate ferredoxin oxidoreductase activity: BD01_0199 (Hypothetical protein); BD01_0200 (Putative proteins of the AP superfamily); BD01_0201 (Hypothetical protein); BD01_0204 (Uncharacterized protein predicted to be involved in DNA repair (RAMP s); BD01_0205 (Hypothetical protein); BD01_0206 (Uncharacterized protein predicted to be involved in DNA repair); BD01_0207 (Uncharacterized protein predicted to be involved in DNA repair (RAMP s); BD01_0208 (Putative helicase); BD01_0209 (RecB family exonuclease); cas1 (Uncharacterized protein predicted to be involved in DNA repair); cas2 (Uncharacterized protein predicted to be involved in DNA repair); BD01_0214 (Hypothetical protein); BD01_0621 (Putative solute binding protein); BD01_0703 (Putative membrane protein); BD01_0704 (Hypothetical protein); BD01_0705 (Hypothetical protein); BD01_0803 (Hypothetical protein); BD01_0930 (Transposase); BD01_0956 (Putative membrane-bound dolichyl-phosphate-mannose-protein mannosyltra); BD01_0957 (SAM-dependent methyltransferase); BD01_0958 (Hypothetical protein); BD01_0960 (Putative membrane protein, required for N-linked glycosylation); BD01_0980 (Hypothetical protein); BD01_0981 (RecB family exonuclease); BD01_0992 (Putative ATPase (AAA+ superfamily)); BD01_1020 (Fe-S oxidoreductase, related to NifB/MoaA family); BD01_1280 (Uncharacterized protein predicted to be involved in DNA repair (RAMP s); BD01_1589 (Hypothetical protein); BD01_1705 (Putative cell wall-binding domain); BD01_1706 (Putative Zn-dependent hydrolases of the beta-lactamase fold); BD01_1709 (Indolepyruvate ferredoxin oxidoreductase, alpha and beta subunits); BD01_1710 (Pyruvate:ferredoxin oxidoreductase-related 2-oxoacid:ferredoxin oxidor); BD01_1711 (Hypothetical protein); BD01_1712 (GTPase subunit of restriction endonuclease); BD01_1713 (Putative ATPase (AAA+ superfamily)); BD01_1795 (Cytotoxic translational repressor of toxin-antitoxin stability system); BD01_1796 (Hypothetical protein); BD01_1797 (Prokaryotic ATPase, AAA superfamily); BD01_1798 (Permeases of the drug/metabolite transporter (DMT) superfamily); BD01_1799 (Metal-dependent hydrolases of the beta-lactamase superfamily I); BD01_1855 (Hypothetical protein); BD01_1857 (Putative Fe-S oxidoreductase); BD01_2057 (COG0630)
Mixed, incl. Response to virus, and Indolepyruvate ferredoxin oxidoreductase activity: BD01_0199 (Hypothetical protein); BD01_0200 (Putative proteins of the AP superfamily); BD01_0201 (Hypothetical protein); BD01_0204 (Uncharacterized protein predicted to be involved in DNA repair (RAMP s); BD01_0205 (Hypothetical protein); BD01_0206 (Uncharacterized protein predicted to be involved in DNA repair); BD01_0207 (Uncharacterized protein predicted to be involved in DNA repair (RAMP s); BD01_0208 (Putative helicase); BD01_0209 (RecB family exonuclease); cas1 (Uncharacterized protein predicted to be involved in DNA repair); cas2 (Uncharacterized protein predicted to be involved in DNA repair); BD01_0214 (Hypothetical protein); BD01_0621 (Putative solute binding protein); BD01_0803 (Hypothetical protein); BD01_0930 (Transposase); BD01_0956 (Putative membrane-bound dolichyl-phosphate-mannose-protein mannosyltra); BD01_0957 (SAM-dependent methyltransferase); BD01_0958 (Hypothetical protein); BD01_0960 (Putative membrane protein, required for N-linked glycosylation); BD01_0980 (Hypothetical protein); BD01_0981 (RecB family exonuclease); BD01_0992 (Putative ATPase (AAA+ superfamily)); BD01_1020 (Fe-S oxidoreductase, related to NifB/MoaA family); BD01_1280 (Uncharacterized protein predicted to be involved in DNA repair (RAMP s); BD01_1589 (Hypothetical protein); BD01_1705 (Putative cell wall-binding domain); BD01_1706 (Putative Zn-dependent hydrolases of the beta-lactamase fold); BD01_1709 (Indolepyruvate ferredoxin oxidoreductase, alpha and beta subunits); BD01_1710 (Pyruvate:ferredoxin oxidoreductase-related 2-oxoacid:ferredoxin oxidor); BD01_1711 (Hypothetical protein); BD01_1712 (GTPase subunit of restriction endonuclease); BD01_1713 (Putative ATPase (AAA+ superfamily)); BD01_1855 (Hypothetical protein); BD01_1857 (Putative Fe-S oxidoreductase); BD01_2057 (COG0630)
Mostly uncharacterized, incl. Indolepyruvate ferredoxin oxidoreductase activity, and DNA restriction-modification system: BD01_0214 (Hypothetical protein); BD01_0621 (Putative solute binding protein); BD01_0803 (Hypothetical protein); BD01_0930 (Transposase); BD01_0956 (Putative membrane-bound dolichyl-phosphate-mannose-protein mannosyltra); BD01_0957 (SAM-dependent methyltransferase); BD01_0958 (Hypothetical protein); BD01_0960 (Putative membrane protein, required for N-linked glycosylation); BD01_0992 (Putative ATPase (AAA+ superfamily)); BD01_1020 (Fe-S oxidoreductase, related to NifB/MoaA family); BD01_1589 (Hypothetical protein); BD01_1705 (Putative cell wall-binding domain); BD01_1706 (Putative Zn-dependent hydrolases of the beta-lactamase fold); BD01_1709 (Indolepyruvate ferredoxin oxidoreductase, alpha and beta subunits); BD01_1710 (Pyruvate:ferredoxin oxidoreductase-related 2-oxoacid:ferredoxin oxidor); BD01_1711 (Hypothetical protein); BD01_1712 (GTPase subunit of restriction endonuclease); BD01_1713 (Putative ATPase (AAA+ superfamily)); BD01_1855 (Hypothetical protein); BD01_1857 (Putative Fe-S oxidoreductase); BD01_2057 (COG0630)
Mostly uncharacterized, incl. RNA capping, and 4Fe4S-binding SPASM domain: BD01_0621 (Putative solute binding protein); BD01_0930 (Transposase); BD01_0956 (Putative membrane-bound dolichyl-phosphate-mannose-protein mannosyltra); BD01_0957 (SAM-dependent methyltransferase); BD01_0958 (Hypothetical protein); BD01_0960 (Putative membrane protein, required for N-linked glycosylation); BD01_0992 (Putative ATPase (AAA+ superfamily)); BD01_1020 (Fe-S oxidoreductase, related to NifB/MoaA family); BD01_1589 (Hypothetical protein); BD01_1855 (Hypothetical protein); BD01_1857 (Putative Fe-S oxidoreductase)
Mixed, incl. Oligosaccharyl transferase activity, and Solute-binding protein family 5: BD01_0621 (Putative solute binding protein); BD01_0958 (Hypothetical protein); BD01_0960 (Putative membrane protein, required for N-linked glycosylation); BD01_0992 (Putative ATPase (AAA+ superfamily)); BD01_1589 (Hypothetical protein)
Indolepyruvate ferredoxin oxidoreductase activity, and ATPase, dynein-related, AAA domain: BD01_1709 (Indolepyruvate ferredoxin oxidoreductase, alpha and beta subunits); BD01_1710 (Pyruvate:ferredoxin oxidoreductase-related 2-oxoacid:ferredoxin oxidor); BD01_1711 (Hypothetical protein); BD01_1712 (GTPase subunit of restriction endonuclease); BD01_1713 (Putative ATPase (AAA+ superfamily))
Response to virus, and Alkaline-phosphatase-like, core domain superfamily: BD01_0199 (Hypothetical protein); BD01_0200 (Putative proteins of the AP superfamily); BD01_0201 (Hypothetical protein); BD01_0204 (Uncharacterized protein predicted to be involved in DNA repair (RAMP s); BD01_0205 (Hypothetical protein); BD01_0206 (Uncharacterized protein predicted to be involved in DNA repair); BD01_0207 (Uncharacterized protein predicted to be involved in DNA repair (RAMP s); BD01_0208 (Putative helicase); BD01_0209 (RecB family exonuclease); cas1 (Uncharacterized protein predicted to be involved in DNA repair); cas2 (Uncharacterized protein predicted to be involved in DNA repair); BD01_0980 (Hypothetical protein); BD01_0981 (RecB family exonuclease); BD01_1280 (Uncharacterized protein predicted to be involved in DNA repair (RAMP s)
Response to virus: BD01_0204 (Uncharacterized protein predicted to be involved in DNA repair (RAMP s); BD01_0205 (Hypothetical protein); BD01_0206 (Uncharacterized protein predicted to be involved in DNA repair); BD01_0207 (Uncharacterized protein predicted to be involved in DNA repair (RAMP s); BD01_0208 (Putative helicase); BD01_0209 (RecB family exonuclease); cas1 (Uncharacterized protein predicted to be involved in DNA repair); cas2 (Uncharacterized protein predicted to be involved in DNA repair)
Mixed, incl. Tricarboxylic acid metabolic process, and EamA-like transporter family: BD01_1795 (Cytotoxic translational repressor of toxin-antitoxin stability system); BD01_1796 (Hypothetical protein); BD01_1797 (Prokaryotic ATPase, AAA superfamily); BD01_1798 (Permeases of the drug/metabolite transporter (DMT) superfamily); BD01_1799 (Metal-dependent hydrolases of the beta-lactamase superfamily I)
Mixed, incl. Protein lipoylation, and Major facilitator superfamily domain: BD01_0408 (Putative membrane protein); BD01_0409 (Lipoate-protein ligase A); BD01_1200 (Lipoate-protein ligase A); BD01_1271 (Permeases of the major facilitator superfamily); BD01_1272 (Phosphate uptake regulator); BD01_1274 (Permeases of the major facilitator superfamily); BD01_1275 (Biotin synthase-related enzyme); BD01_1758 (Hypothetical protein); BD01_1759 (Hypothetical protein); BD01_1763 (Transposase); BD01_1764 (Hypothetical protein); BD01_1765 (Hypothetical protein); BD01_1862 (Putative biotin synthetase-like protein); BD01_1863 (Hypothetical protein); BD01_1865 (Hypothetical protein); BD01_1867 (Hypothetical protein)
Mixed, incl. Protein lipoylation, and MFS_1 like family: BD01_0408 (Putative membrane protein); BD01_0409 (Lipoate-protein ligase A); BD01_1200 (Lipoate-protein ligase A); BD01_1271 (Permeases of the major facilitator superfamily); BD01_1272 (Phosphate uptake regulator); BD01_1274 (Permeases of the major facilitator superfamily); BD01_1275 (Biotin synthase-related enzyme); BD01_1862 (Putative biotin synthetase-like protein); BD01_1863 (Hypothetical protein); BD01_1865 (Hypothetical protein); BD01_1867 (Hypothetical protein)
Mixed, incl. MFS_1 like family, and Tetracycline resistance protein TetA/multidrug resistance protein MdtG: BD01_1271 (Permeases of the major facilitator superfamily); BD01_1272 (Phosphate uptake regulator); BD01_1274 (Permeases of the major facilitator superfamily); BD01_1275 (Biotin synthase-related enzyme); BD01_1862 (Putative biotin synthetase-like protein); BD01_1863 (Hypothetical protein)
Mixed, incl. Maturation of LSU-rRNA, and Elongation factor Tu domain 4: rps8e (Ribosomal protein S8.e); infB (Translation initiation factor 2 (IF-2, GTPase)); rpl7ae (Ribosomal protein L7AE); rpl3 (Ribosomal protein L3); rpl30 (Ribosomal protein L30P (rpl30P))
Mixed, incl. Polymerase beta, nucleotidyltransferase, and DDE transposase sub-family: BD01_1758 (Hypothetical protein); BD01_1759 (Hypothetical protein); BD01_1763 (Transposase); BD01_1764 (Hypothetical protein); BD01_1765 (Hypothetical protein)
Mixed, incl. Putative zinc- or iron-chelating domain, and KaiC: BD01_1384 (Hypothetical protein); BD01_1385 (Putative Fe-S-cluster oxidoreductase); BD01_1386 (Hypothetical protein); BD01_1388 (RecA-superfamily ATPases implicated in signal transduction); BD01_1389 (Putative transcriptional regulators)
Mixed, incl. Domain of unknown function DUF835, and Rotamase: BD01_0516 (Putative metal-dependent membrane protease); BD01_0517 (Hypothetical protein); BD01_0518 (FKBP-type peptidyl-prolyl cis-trans isomerases 2); BD01_1247 (Putative methyltransferase); BD01_1248 (Hypothetical protein); BD01_1250 (Hypothetical protein); fau-1 (Ribonucleases G and E); BD01_1558 (Hypothetical protein); BD01_1560 (Uncharacterized protein conserved in archaea); BD01_2109 (Hypothetical protein); BD01_2110 (Putative permease)
Mixed, incl. FomD-like superfamily, and tRNA N1-guanine methylation: BD01_1247 (Putative methyltransferase); BD01_1248 (Hypothetical protein); BD01_1250 (Hypothetical protein); fau-1 (Ribonucleases G and E); BD01_1558 (Hypothetical protein); BD01_1560 (Uncharacterized protein conserved in archaea)
Mixed, incl. Rotamase, and AI-2E family transporter: BD01_0516 (Putative metal-dependent membrane protease); BD01_0517 (Hypothetical protein); BD01_0518 (FKBP-type peptidyl-prolyl cis-trans isomerases 2); BD01_2109 (Hypothetical protein); BD01_2110 (Putative permease)
Mostly uncharacterized, incl. Metalloprotease TldD/PmbA, N-terminal, and ArsR-like helix-turn-helix domain: BD01_0370 (Hypothetical protein); BD01_0371 (Hypothetical protein); BD01_0372 (Putative metal-binding protein); BD01_0373 (Phospholipid-binding protein); BD01_0560 (Putative conserved protein, contains double-stranded beta-helix domain); BD01_0561 (Putative Zn-dependent protease); BD01_0562 (Putative Zn-dependent protease); BD01_0627 (Permeases of the major facilitator superfamily); BD01_0628 (Putative membrane protein); BD01_0629 (Membrane-associated phospholipid phosphatase); BD01_0630 (Hypothetical protein); BD01_0631 (Putative hydrolase (HAD superfamily)); BD01_0632 (Hypothetical protein); BD01_0634 (Amino acid permease); BD01_0925 (Hypothetical protein); BD01_0986 (Putative phosphohydrolase); BD01_0987 (CBS domain protein); BD01_0988 (Putative glutamine amidotransferase); BD01_0989 (Putative type IV restriction endonuclease); BD01_1111 (Hypothetical protein); BD01_1112 (Hypothetical protein); BD01_1113 (Transcription regulator, putative, ArsR family); BD01_1114 (Hypothetical protein); BD01_1115 (Histone acetyltransferase HPA2-related acetyltransferase); BD01_1801 (Putative transcriptional regulators); BD01_1802 (Uncharacterized protein conserved in archaea); BD01_1803 (Putative transcriptional regulators)
Mixed, incl. Metalloprotease TldD/PmbA, N-terminal, and Helix_turn_helix, Arsenical Resistance Operon Repressor: BD01_0560 (Putative conserved protein, contains double-stranded beta-helix domain); BD01_0561 (Putative Zn-dependent protease); BD01_0562 (Putative Zn-dependent protease); BD01_0627 (Permeases of the major facilitator superfamily); BD01_0628 (Putative membrane protein); BD01_0629 (Membrane-associated phospholipid phosphatase); BD01_0630 (Hypothetical protein); BD01_0631 (Putative hydrolase (HAD superfamily)); BD01_0632 (Hypothetical protein); BD01_0634 (Amino acid permease); BD01_0925 (Hypothetical protein); BD01_0986 (Putative phosphohydrolase); BD01_0987 (CBS domain protein); BD01_0988 (Putative glutamine amidotransferase); BD01_0989 (Putative type IV restriction endonuclease); BD01_1801 (Putative transcriptional regulators); BD01_1802 (Uncharacterized protein conserved in archaea); BD01_1803 (Putative transcriptional regulators)
Mixed, incl. Metalloprotease TldD/PmbA, N-terminal, and Helix_turn_helix, Arsenical Resistance Operon Repressor: BD01_0560 (Putative conserved protein, contains double-stranded beta-helix domain); BD01_0561 (Putative Zn-dependent protease); BD01_0562 (Putative Zn-dependent protease); BD01_0634 (Amino acid permease); BD01_0925 (Hypothetical protein); BD01_0986 (Putative phosphohydrolase); BD01_0987 (CBS domain protein); BD01_0988 (Putative glutamine amidotransferase); BD01_0989 (Putative type IV restriction endonuclease); BD01_1801 (Putative transcriptional regulators); BD01_1802 (Uncharacterized protein conserved in archaea); BD01_1803 (Putative transcriptional regulators)
Helix_turn_helix, Arsenical Resistance Operon Repressor, and Amino acid transport: BD01_0634 (Amino acid permease); BD01_0925 (Hypothetical protein); BD01_1801 (Putative transcriptional regulators); BD01_1802 (Uncharacterized protein conserved in archaea); BD01_1803 (Putative transcriptional regulators)
Mixed, incl. Transmembrane secretion effector, and HAD-superfamily hydrolase,subfamily IIIA: BD01_0627 (Permeases of the major facilitator superfamily); BD01_0628 (Putative membrane protein); BD01_0629 (Membrane-associated phospholipid phosphatase); BD01_0630 (Hypothetical protein); BD01_0631 (Putative hydrolase (HAD superfamily)); BD01_0632 (Hypothetical protein)
Mixed, incl. Penicillinase repressor, and GNAT domain: BD01_1111 (Hypothetical protein); BD01_1112 (Hypothetical protein); BD01_1113 (Transcription regulator, putative, ArsR family); BD01_1114 (Hypothetical protein); BD01_1115 (Histone acetyltransferase HPA2-related acetyltransferase)
Mostly uncharacterized, incl. NAD kinase, and GMP salvage: BD01_0099 (Permeases of the major facilitator superfamily); BD01_0100 (Hypothetical protein); BD01_0101 (Hypothetical protein); BD01_0102 (Fe-S oxidoreductase); BD01_0103 (Kef-type K+ transport systems, predicted NAD-binding component); BD01_0104 (Hypothetical protein); BD01_0105 (Hypothetical protein); BD01_0106 (Hypothetical protein); BD01_0139 (Hypothetical protein); BD01_0140 (Putative permease); BD01_0770 (Putative phosphoribosyltransferase); BD01_0771 (Hypothetical protein); BD01_0825 (Hypothetical protein); BD01_0826 (Hypothetical protein); BD01_0827 (Ribosomal protein L9); BD01_0828 (Hypothetical protein)
Mixed, incl. NAD kinase, and Voltage-gated channel activity: BD01_0100 (Hypothetical protein); BD01_0101 (Hypothetical protein); BD01_0102 (Fe-S oxidoreductase); BD01_0103 (Kef-type K+ transport systems, predicted NAD-binding component); BD01_0104 (Hypothetical protein); BD01_0105 (Hypothetical protein)
Mixed, incl. GMP salvage, and AAA ATPase, CDC48 family: BD01_0770 (Putative phosphoribosyltransferase); BD01_0771 (Hypothetical protein); BD01_0825 (Hypothetical protein); BD01_0826 (Hypothetical protein); BD01_0827 (Ribosomal protein L9); BD01_0828 (Hypothetical protein)
Mixed, incl. PmbA/TldA metallopeptidase domain 1, and Sulfate reduction: BD01_0618 (RecA-superfamily ATPases implicated in signal transduction); BD01_0620 (Phosphoadenosine phosphosulfate reductase); BD01_0623 (Putative pyrophosphatase); BD01_0624 (Putative Zn-dependent protease); BD01_0625 (Putative Zn-dependent protease); BD01_0626 (Putative Zn-dependent protease); BD01_1202 (Rubrerythrin subfamily); BD01_1203 (Acetylornithine deacetylase/Succinyl-diaminopimelate desuccinylase-rel); BD01_1204 (COG0175); BD01_1205 (Archaeal serine protease); BD01_1206 (Hypothetical protein); BD01_1207 (Uncharacterized protein conserved in archaea); BD01_1208 (Putative Zn-dependent protease); BD01_1209 (Putative Zn-dependent protease); BD01_1210 (Hypothetical protein); BD01_1437 (SAM-dependent methyltransferase); BD01_1438 (Acetylornithine deacetylase/Succinyl-diaminopimelate desuccinylase-rel); BD01_1439 (Metal-dependent hydrolases of the beta-lactamase superfamily I); BD01_1735 (Putative glutamine amidotransferase); BD01_1915 (Putative archaeal methyltransferase); BD01_1916 (RecA-superfamily ATPases implicated in signal transduction); BD01_1917 (Hypothetical protein); BD01_1918 (Zn-dependent dipeptidase, microsomal dipeptidase-like protein); BD01_1919 (TPR repeat protein); BD01_1920 (Uncharacterized protein conserved in archaea)
Mixed, incl. Peptidase M20, and Sulfate reduction: BD01_1202 (Rubrerythrin subfamily); BD01_1203 (Acetylornithine deacetylase/Succinyl-diaminopimelate desuccinylase-rel); BD01_1204 (COG0175); BD01_1437 (SAM-dependent methyltransferase); BD01_1438 (Acetylornithine deacetylase/Succinyl-diaminopimelate desuccinylase-rel); BD01_1439 (Metal-dependent hydrolases of the beta-lactamase superfamily I); BD01_1735 (Putative glutamine amidotransferase); BD01_1915 (Putative archaeal methyltransferase); BD01_1916 (RecA-superfamily ATPases implicated in signal transduction); BD01_1917 (Hypothetical protein); BD01_1918 (Zn-dependent dipeptidase, microsomal dipeptidase-like protein); BD01_1919 (TPR repeat protein); BD01_1920 (Uncharacterized protein conserved in archaea)
Mixed, incl. KaiC, and Met-10+ like-protein: BD01_1735 (Putative glutamine amidotransferase); BD01_1915 (Putative archaeal methyltransferase); BD01_1916 (RecA-superfamily ATPases implicated in signal transduction); BD01_1917 (Hypothetical protein); BD01_1918 (Zn-dependent dipeptidase, microsomal dipeptidase-like protein); BD01_1919 (TPR repeat protein); BD01_1920 (Uncharacterized protein conserved in archaea)
Mixed, incl. Peptidase M20, and Sulfate reduction: BD01_1202 (Rubrerythrin subfamily); BD01_1203 (Acetylornithine deacetylase/Succinyl-diaminopimelate desuccinylase-rel); BD01_1204 (COG0175); BD01_1437 (SAM-dependent methyltransferase); BD01_1438 (Acetylornithine deacetylase/Succinyl-diaminopimelate desuccinylase-rel); BD01_1439 (Metal-dependent hydrolases of the beta-lactamase superfamily I)
Mixed, incl. PmbA/TldA metallopeptidase domain 1, and Lon protease: BD01_0618 (RecA-superfamily ATPases implicated in signal transduction); BD01_0620 (Phosphoadenosine phosphosulfate reductase); BD01_0623 (Putative pyrophosphatase); BD01_0624 (Putative Zn-dependent protease); BD01_0625 (Putative Zn-dependent protease); BD01_0626 (Putative Zn-dependent protease); BD01_1205 (Archaeal serine protease); BD01_1206 (Hypothetical protein); BD01_1207 (Uncharacterized protein conserved in archaea); BD01_1208 (Putative Zn-dependent protease); BD01_1209 (Putative Zn-dependent protease); BD01_1210 (Hypothetical protein)
Mixed, incl. Metalloprotease TldD/PmbA, N-terminal, and Lon protease: BD01_1205 (Archaeal serine protease); BD01_1206 (Hypothetical protein); BD01_1207 (Uncharacterized protein conserved in archaea); BD01_1208 (Putative Zn-dependent protease); BD01_1209 (Putative Zn-dependent protease); BD01_1210 (Hypothetical protein)
PmbA/TldA metallopeptidase domain 1, and Sulfate reduction: BD01_0618 (RecA-superfamily ATPases implicated in signal transduction); BD01_0620 (Phosphoadenosine phosphosulfate reductase); BD01_0623 (Putative pyrophosphatase); BD01_0624 (Putative Zn-dependent protease); BD01_0625 (Putative Zn-dependent protease); BD01_0626 (Putative Zn-dependent protease)
Mostly uncharacterized, incl. Septation, and DDH domain: ftsZ (Cell division GTPase); dtdA (Uncharacterized protein conserved in archaea); BD01_0050 (TRAP-type uncharacterized transport system, periplasmic component); BD01_0051 (Hypothetical protein); BD01_0052 (TRAP-type uncharacterized transport system, fused permease components); BD01_0295 (Putative Fe-S oxidoreductase); BD01_0296 (Rubrerythrin-related protein); BD01_0442 (Hypothetical protein); BD01_0444 (Putative transcriptional regulator with C-terminal CBS domains); BD01_0445 (Permeases of the drug/metabolite transporter (DMT) superfamily); BD01_0446 (Hypothetical protein); BD01_0447 (Exopolyphosphatase-related protein); BD01_0472 (Putative RNA-binding protein, contains THUMP domain); BD01_0473 (Putative ATPase (AAA+ superfamily)); BD01_0475 (Hypothetical protein); BD01_0476 (Single-stranded DNA-specific exonuclease); BD01_0478 (Hypothetical protein); BD01_0479 (Calcium-binding protein, putative); BD01_0480 (Hypothetical protein); BD01_0481 (Hypothetical protein); BD01_0482 (Hypothetical protein); BD01_0483 (Hypothetical protein); BD01_1445 (Hypothetical protein); BD01_1446 (Putative membrane protein, conserved); BD01_1958 (Universal stress protein UspA-related nucleotide-binding protein); BD01_1960 (Permeases of the drug/metabolite transporter (DMT) superfamily); secG (Preprotein translocase subunit SecG); BD01_2036 (Hypothetical protein); engB (Putative GTPase)
Mixed, incl. Septation, and EamA domain: ftsZ (Cell division GTPase); dtdA (Uncharacterized protein conserved in archaea); BD01_0050 (TRAP-type uncharacterized transport system, periplasmic component); BD01_0051 (Hypothetical protein); BD01_0052 (TRAP-type uncharacterized transport system, fused permease components); BD01_0295 (Putative Fe-S oxidoreductase); BD01_0296 (Rubrerythrin-related protein); BD01_0442 (Hypothetical protein); BD01_0444 (Putative transcriptional regulator with C-terminal CBS domains); BD01_0445 (Permeases of the drug/metabolite transporter (DMT) superfamily); BD01_0446 (Hypothetical protein); BD01_0447 (Exopolyphosphatase-related protein); BD01_1445 (Hypothetical protein); BD01_1446 (Putative membrane protein, conserved); BD01_1958 (Universal stress protein UspA-related nucleotide-binding protein); BD01_1960 (Permeases of the drug/metabolite transporter (DMT) superfamily); secG (Preprotein translocase subunit SecG); BD01_2036 (Hypothetical protein); engB (Putative GTPase)
Mixed, incl. Septation, and UspA: ftsZ (Cell division GTPase); dtdA (Uncharacterized protein conserved in archaea); BD01_0050 (TRAP-type uncharacterized transport system, periplasmic component); BD01_0051 (Hypothetical protein); BD01_0052 (TRAP-type uncharacterized transport system, fused permease components); BD01_1958 (Universal stress protein UspA-related nucleotide-binding protein); BD01_1960 (Permeases of the drug/metabolite transporter (DMT) superfamily); secG (Preprotein translocase subunit SecG); BD01_2036 (Hypothetical protein); engB (Putative GTPase)
